Organism: Propionimicrobium PCR01-08-3, genome GCF_030286045.1 (Actinomycetota); 5 of 8 orthologous groups of one pathway present.

- PdxB, 4-phosphoerythronate dehydrogenase (COG1052; EC 1.1.1.290): QQ658_RS01365 (WP_286025897.1, 320 aa), QQ658_RS04755 (WP_286026521.1, 324 aa), QQ658_RS08100 (WP_286024367.1, 319 aa), QQ658_RS14700 (WP_286025585.1, 315 aa)
  4-phospho-D-erythronate + NAD(+) = (R)-3-hydroxy-2-oxo-4-phosphooxybutanoate + NADH + H(+)
- dxs, Deoxyxylulose-5-phosphate synthase (COG1154; EC 2.2.1.7): QQ658_RS07530 (WP_286024266.1, 638 aa)
  D-glyceraldehyde 3-phosphate + pyruvate + H(+) = 1-deoxy-D-xylulose 5-phosphate + CO2
- pdxA, 4-hydroxy-L-threonine phosphate dehydrogenase PdxA (COG1995; EC 1.1.1.262): QQ658_RS00080 (WP_286025659.1, 326 aa), QQ658_RS09370 (WP_286024597.1, 334 aa)
  4-(phosphooxy)-L-threonine + NAD(+) = 3-amino-2-oxopropyl phosphate + CO2 + NADH
- pdxK, Pyridoxal/pyridoxine/pyridoxamine kinase (COG2240; EC 2.7.1.35): QQ658_RS07285 (WP_286026986.1, 284 aa)
  pyridoxal + ATP = pyridoxal 5'-phosphate + ADP + H(+)
- pdxH, Pyridoxine/pyridoxamine 5'-phosphate oxidase (COG0259; EC 1.4.3.5): QQ658_RS10390 (WP_286024779.1, 213 aa)
  (1) pyridoxamine 5'-phosphate + O2 + H2O = pyridoxal 5'-phosphate + H2O2 + NH4(+). (2) pyridoxine 5'-phosphate + O2 = pyridoxal 5'-phosphate + H2O2
Not found in this genome: pdxJ (COG0854), SNZ1 (COG0214), SNZ2 (COG0311)

Pathway or system: Pyridoxal phosphate biosynthesis.
